A KEGG organism pathway
Organism: Delftia tsuruhatensis (Prokaryotes > Bacteria > Betaproteobacteria > Delftia)
The steps and any description are KEGG's general ones. This genome's genes are matched to them by orthology.

[Reaction sequence 1 (genes listed for only part of it)]
(1) UDP-N-acetyl-alpha-D-glucosamine => UDP-3-O-(3-hydroxytetradecanoyl)-N-acetylglucosamine. (3R)-3-Hydroxytetradecanoyl-[acyl-carrier protein] + UDP-N-acetyl-alpha-D-glucosamine <=> Acyl-carrier protein + UDP-3-O-(3-hydroxytetradecanoyl)-N-acetylglucosamine (R04567, EC 2.3.1.129). Catalysed by UDP-N-acetylglucosamine acyltransferase: BI380_30985.
(2) UDP-3-O-(3-hydroxytetradecanoyl)-N-acetylglucosamine => UDP-3-O-(3-hydroxytetradecanoyl)-D-glucosamine. UDP-3-O-(3-hydroxytetradecanoyl)-N-acetylglucosamine + H2O <=> UDP-3-O-(3-hydroxytetradecanoyl)-D-glucosamine + Acetate (R04587, EC 3.5.1.108). Catalysed by UDP-3-O-[3-hydroxymyristoyl] N-acetylglucosamine deacetylase: BI380_17050.
(3) UDP-3-O-(3-hydroxytetradecanoyl)-D-glucosamine => UDP-2,3-bis(3-hydroxytetradecanoyl)glucosamine. UDP-3-O-(3-hydroxytetradecanoyl)-D-glucosamine + (3R)-3-Hydroxytetradecanoyl-[acyl-carrier protein] <=> UDP-2,3-bis(3-hydroxytetradecanoyl)glucosamine + Acyl-carrier protein (R04550, EC 2.3.1.191). Catalysed by UDP-3-O-[3-hydroxymyristoyl] glucosamine N-acyltransferase: BI380_30975.
(4) UDP-2,3-bis(3-hydroxytetradecanoyl)glucosamine => Lipid X. UDP-2,3-bis(3-hydroxytetradecanoyl)glucosamine + H2O <=> UMP + Lipid X (R04549, EC 3.6.1.54). Catalysed by UDP-2,3-diacylglucosamine hydrolase: BI380_11755.
(5) UDP-2,3-bis(3-hydroxytetradecanoyl)glucosamine + Lipid X => Lipid A disaccharide. UDP-2,3-bis(3-hydroxytetradecanoyl)glucosamine + Lipid X <=> UDP + Lipid A disaccharide (R04606, EC 2.4.1.182). Catalysed by lipid-A-disaccharide synthase: BI380_30990.
(6) Lipid A disaccharide => 2,3,2'3'-Tetrakis(3-hydroxytetradecanoyl)-D-glucosaminyl-1,6-beta-D-glucosamine 1,4'-bisphosphate. ATP + Lipid A disaccharide <=> ADP + 2,3,2'3'-Tetrakis(3-hydroxytetradecanoyl)-D-glucosaminyl-1,6-beta-D-glucosamine 1,4'-bisphosphate (R04657, EC 2.7.1.130). Catalysed by tetraacyldisaccharide 4'-kinase: BI380_04110.
(7) 2,3,2'3'-Tetrakis(3-hydroxytetradecanoyl)-D-glucosaminyl-1,6-beta-D-glucosamine 1,4'-bisphosphate => 3-Deoxy-D-manno-octulosonyl-lipid IV(A). 2,3,2'3'-Tetrakis(3-hydroxytetradecanoyl)-D-glucosaminyl-1,6-beta-D-glucosamine 1,4'-bisphosphate + CMP-3-deoxy-D-manno-octulosonate <=> 3-Deoxy-D-manno-octulosonyl-lipid IV(A) + CMP (R04658, EC 2.4.99.12). Catalysed by 3-deoxy-D-manno-octulosonic-acid transferase: BI380_05820.
(8) 3-Deoxy-D-manno-octulosonyl-lipid IV(A) => KDO2-lipid IVA. 3-Deoxy-D-manno-octulosonyl-lipid IV(A) + CMP-3-deoxy-D-manno-octulosonate <=> KDO2-lipid IVA + CMP (R05074, EC 2.4.99.13). Catalysed by 3-deoxy-D-manno-octulosonic-acid transferase: BI380_05820.
(9) KDO2-lipid IVA => Lauroyl-KDO2-lipid IV(A). Dodecanoyl-[acyl-carrier protein] + KDO2-lipid IVA <=> Lauroyl-KDO2-lipid IV(A) + Acyl-carrier protein (R05146, EC 2.3.1.241). Catalysed by Kdo2-lipid IVA lauroyltransferase/acyltransferase: BI380_27095, BI380_27100.
(10) Lauroyl-KDO2-lipid IV(A) => KDO2-lipid A. Reaction R05075. No gene is listed for this step.

[Further reactions]
* 1-Dephospho-KDO2-lipid A => 1-PEtN-KDO2-lipid A. Phosphatidylethanolamine + 1-Dephospho-KDO2-lipid A <=> Diacylglycerol + 1-PEtN-KDO2-lipid A (R12202, EC 2.7.8.43). Catalysed by lipid A ethanolaminephosphotransferase: BI380_18935.
* Lipid IVB => Deacyl-lipid IVB. Lipid IVB + H2O <=> Deacyl-lipid IVB + (R)-3-Hydroxymyristic acid (R12198, EC 3.1.1.-). Catalysed by lipid A 3-O-deacylase: BI380_21870.
* 2,3,2'3'-Tetrakis(3-hydroxytetradecanoyl)-D-glucosaminyl-1,6-beta-D-glucosamine 1,4'-bisphosphate => Deacyl-lipid IVA. 2,3,2'3'-Tetrakis(3-hydroxytetradecanoyl)-D-glucosaminyl-1,6-beta-D-glucosamine 1,4'-bisphosphate + H2O <=> Deacyl-lipid IVA + (R)-3-Hydroxymyristic acid (R12199, EC 3.1.1.-). Catalysed by lipid A 3-O-deacylase: BI380_21870.
* KDO2-lipid A => KDO2-lipid A 1-(2-aminoethyl diphosphate). Phosphatidylethanolamine + KDO2-lipid A <=> Diacylglycerol + KDO2-lipid A 1-(2-aminoethyl diphosphate) (R11555, EC 2.7.8.43). Catalysed by lipid A ethanolaminephosphotransferase: BI380_18935.
* KDO2-lipid A 1-(2-aminoethyl diphosphate) => KDO2-lipid A 1,4'-bis(2-aminoethyl diphosphate). Phosphatidylethanolamine + KDO2-lipid A 1-(2-aminoethyl diphosphate) <=> Diacylglycerol + KDO2-lipid A 1,4'-bis(2-aminoethyl diphosphate) (R11557, EC 2.7.8.43). Catalysed by lipid A ethanolaminephosphotransferase: BI380_18935.
* D-Arabinose 5-phosphate => 3-Deoxy-D-manno-octulosonate 8-phosphate. 3-Deoxy-D-manno-octulosonate 8-phosphate + Orthophosphate <=> Phosphoenolpyruvate + D-Arabinose 5-phosphate + H2O (R03254, EC 2.5.1.55). Catalysed by 2-dehydro-3-deoxyphosphooctonate aldolase (KDO 8-P synthase): BI380_29740.
* 3-Deoxy-D-manno-octulosonate 8-phosphate => 3-Deoxy-D-manno-octulosonate. 3-Deoxy-D-manno-octulosonate 8-phosphate + H2O <=> 3-Deoxy-D-manno-octulosonate + Orthophosphate (R03350, EC 3.1.3.45). Catalysed by 3-deoxy-D-manno-octulosonate 8-phosphate phosphatase (KDO 8-P phosphatase): BI380_21755.
* 3-Deoxy-D-manno-octulosonate => CMP-3-deoxy-D-manno-octulosonate. CTP + 3-Deoxy-D-manno-octulosonate <=> Diphosphate + CMP-3-deoxy-D-manno-octulosonate (R03351, EC 2.7.7.38). Catalysed by 3-deoxy-manno-octulosonate cytidylyltransferase (CMP-KDO synthetase): BI380_04100.
* Sedoheptulose 7-phosphate <=> D-glycero-beta-D-manno-Heptose 7-phosphate (R05645, EC 5.3.1.28). Catalysed by D-sedoheptulose 7-phosphate isomerase: BI380_19380.
* D-glycero-beta-D-manno-Heptose 1,7-bisphosphate => D-glycero-beta-D-manno-Heptose 1-phosphate. D-glycero-beta-D-manno-Heptose 1,7-bisphosphate + H2O <=> D-glycero-beta-D-manno-Heptose 1-phosphate + Orthophosphate (R05647, EC 3.1.3.82). Catalysed by D-glycero-D-manno-heptose 1,7-bisphosphate phosphatase: BI380_18185.
* Sedoheptulose 7-phosphate <=> D-glycero-alpha-D-manno-Heptose 7-phosphate (R09769, EC 5.3.1.28). Catalysed by D-sedoheptulose 7-phosphate isomerase: BI380_19380.
* D-glycero-alpha-D-manno-Heptose 1,7-bisphosphate => D-glycero-alpha-D-manno-Heptose 1-phosphate. D-glycero-alpha-D-manno-Heptose 1,7-bisphosphate + H2O <=> D-glycero-alpha-D-manno-Heptose 1-phosphate + Orthophosphate (R09771, EC 3.1.3.83). Catalysed by D-glycero-D-manno-heptose 1,7-bisphosphate phosphatase: BI380_18185.
* Octadecanoyl-[acyl-carrier protein] + H. pylori KDO2-lipid IVA <=> Stearoyl-KDO2-lipid IVA + Acyl-carrier protein (R12193, EC 2.3.1.-). Catalysed by Kdo2-lipid IVA lauroyltransferase/acyltransferase: BI380_27095, BI380_27100.
* D-Arabinose 5-phosphate <=> D-Ribulose 5-phosphate (R01530, EC 5.3.1.13). Catalysed by arabinose-5-phosphate isomerase: BI380_21760.
* 3-Deoxy-D-manno-octulosonyl-lipid IV(A) + CMP-3-deoxy-D-manno-octulosonate <=> Di[3-deoxy-D-manno-octulosonyl]-lipid IV(A) + CMP (R06285, EC 2.4.99.13). Catalysed by 3-deoxy-D-manno-octulosonic-acid transferase: BI380_05820.

The pathway described above: Lipopolysaccharide biosynthesis - Delftia tsuruhatensis
KEGG pathway dts00540
Class: Metabolism > Glycan biosynthesis and metabolism
